Organism: Robertmurraya kyonggiensis. Proteins placed by automatic annotation (unreviewed entries).

Member: N-acetylmuramic acid 6-phosphate etherase (EC 4.2.1.126). Genes: murQ (FA727_14285, A0A4U1D1J1)
  N-acetyl-D-muramate 6-phosphate + H2O = N-acetyl-D-glucosamine 6-phosphate + (R)-lactate [RHEA:26410]

Pathway: N-acetylmuramate degradation (amino-sugar metabolism) in Robertmurraya kyonggiensis.
